# Gastric acid secretion - Felis catus (domestic cat)
KEGG pathway fca04971
Organism: Felis catus (domestic cat) (Eukaryotes > Animals > Mammals > Carnivora)
Projected from a reference pathway through KEGG orthologs, so not all of it need apply to this organism.
Class: Organismal Systems > Digestive system

Gastric acid is a key factor in normal upper gastrointestinal functions, including protein digestion and calcium and iron absorption, as well as providing some protection against bacterial infections. The principal stimulants of acid secretion at the level of the parietal cell are histamine (paracrine), gastrin (hormonal), and acetycholine (ACh; neurocrine). Stimulation of acid secretion typically involves an initial elevation of intracellular calcium and cAMP, followed by activation of protein kinase cascades, which trigger the translocation of the proton pump, H+,K+-ATPase, from cytoplasmic tubulovesicles to the apical plasma membrane and thereby H+ secretion into the stomach lumen.

Interactions and regulation (reference wiring, genes placed by orthology)
Key: -> activation, -| inhibition, => induced expression, =| repressed expression, --- binding, -+- dissociation, ..> indirect effect, -/- lost interaction, ... state change.
Acetylcholine -> CHRM3
CHRM3 -> GNAQ
GNAQ -> PLCB4 group (PLCB4, PLCB2, PLCB1, PLCB3)
PLCB4 group -> D-myo-Inositol 1,4,5-trisphosphate
D-myo-Inositol 1,4,5-trisphosphate -> ITPR1/ITPR2/ITPR3
Diacylglycerol -> PLCB4 group; PRKCA/PRKCB/PRKCG
PRKCA/PRKCB/PRKCG -> EZR (phosphorylation)
EZR --- ACTG1/ACTB
GAST -> CCKBR
CCKBR -> GNAQ
Calcium cation -> CALM2 group (CALM2, CALML6, CALM3, CALM1, CALML4, 101097703 [CALM], 101099307 [CALM], 102902667 [CALM])
CALM2 group -> CAMK2A group (CAMK2A, CAMK2G, CAMK2D, CAMK2B); MYLK4/MYLK3/MYLK2
SST -> SSTR2
SSTR2 -> GNAI2/GNAI1/GNAI3
GNAI2/GNAI1/GNAI3 -| ADCY1 group (ADCY1, ADCY2, ADCY3, ADCY4, ADCY5, ADCY6, ADCY7, ADCY8, ADCY9)
ADCY1 group -> 3',5'-Cyclic AMP
3',5'-Cyclic AMP -> PRKACA/PRKACB
3',5'-Cyclic AMP -> KCNE2/KCNQ1; KCNJ1 group (KCNJ1, KCNJ2, KCNJ10, KCNJ15, KCNJ16) (indirect effect)
PRKACA/PRKACB -> EZR (phosphorylation)
Histamine -> HRH2
HRH2 -> 101098453 [GNAS]/102900772 [GNAS]
101098453 [GNAS]/102900772 [GNAS] -> ADCY1 group

Genes
ACTG1 (100144392): actin, cytoplasmic 2 [K05692]
SLC26A7 (101080426): anion exchange transporter isoform X1 [K13962]
CALM2 (101081534): calmodulin-2 [K02183]
ATP1B1 (101081858): sodium/potassium-transporting ATPase subunit beta-1 [K01540]
PRKCG (101082196): protein kinase C gamma type [K19663; EC 2.7.11.13]
ATP1A1 (101083695): sodium/potassium-transporting ATPase subunit alpha-1 [K01539; EC 7.2.2.13]
CAMK2A (101084342): calcium/calmodulin-dependent protein kinase type II subunit alpha isoform X1 [K04515; EC 2.7.11.17]
HRH2 (101084599): histamine H2 receptor isoform X1 [K04150]
KCNE2 (101086335): potassium voltage-gated channel subfamily E member 2 isoform X3 [K04896]
PRKCA (101086433): protein kinase C alpha type isoform X1 [K02677; EC 2.7.11.13]
CALML6 (101086824): calmodulin-like protein 6 isoform X1 [K02183]
ATP1B4 (101087210): LOW QUALITY PROTEIN: protein ATP1B4 [K01540]
ADCY8 (101087555): adenylate cyclase type 8 isoform X1 [K08048; EC 4.6.1.1]
ITPR3 (101087993): LOW QUALITY PROTEIN: inositol 1,4,5-trisphosphate receptor type 3 [K04960]
ADCY3 (101088157): adenylate cyclase type 3 isoform X1 [K08043; EC 4.6.1.1]
MYLK4 (101088408): myosin light chain kinase family member 4 isoform X1 [K00907; EC 2.7.11.18]
SLC9A1 (101088766): sodium/hydrogen exchanger 1 [K05742]
PRKCB (101088970): protein kinase C beta type isoform X3 [K19662; EC 2.7.11.13]
GNAI2 (101089679): guanine nucleotide-binding protein G(i) subunit alpha-2 [K04630]
PLCB4 (101090005): 1-phosphatidylinositol 4,5-bisphosphate phosphodiesterase beta-4 isoform X1 [K05858; EC 3.1.4.11]
KCNJ16 (101090060): inward rectifier potassium channel 16 [K05009]
KCNJ2 (101090306): inward rectifier potassium channel 2 [K04996]
PRKACA (101090494): cAMP-dependent protein kinase catalytic subunit alpha isoform X3 [K04345; EC 2.7.11.11]
PLCB2 (101090942): 1-phosphatidylinositol 4,5-bisphosphate phosphodiesterase beta-2 isoform X1 [K05858; EC 3.1.4.11]
SSTR2 (101090974): somatostatin receptor type 2 [K04218]
CALM3 (101091063): calmodulin-3 isoform X1 [K02183]
KCNJ1 (101091140): ATP-sensitive inward rectifier potassium channel 1 isoform X2 [K04995]
ADCY6 (101091211): adenylate cyclase type 6 isoform X2 [K08046; EC 4.6.1.1]
KCNK10 (101091456): potassium channel subfamily K member 10 isoform X1 [K04920]
MYLK3 (101091744): myosin light chain kinase 3 isoform X1 [K00907; EC 2.7.11.18]
GAST (101092065): gastrin [K13768]
ATP4B (101092078): potassium-transporting ATPase subunit beta [K01543; EC 7.2.2.19]
PLCB1 (101092262): 1-phosphatidylinositol 4,5-bisphosphate phosphodiesterase beta-1 isoform X1 [K05858; EC 3.1.4.11]
EZR (101092519): ezrin isoform X1 [K08007]
KCNQ1 (101092644): potassium voltage-gated channel subfamily KQT member 1 isoform X1 [K04926]
GNAI1 (101092837): guanine nucleotide-binding protein G(i) subunit alpha-1 isoform X1 [K04630]
PLCB3 (101092961): 1-phosphatidylinositol 4,5-bisphosphate phosphodiesterase beta-3 isoform X1 [K05858; EC 3.1.4.11]
ADCY7 (101094148): adenylate cyclase type 7 isoform X1 [K08047; EC 4.6.1.1]
ADCY2 (101094327): adenylate cyclase type 2 isoform X1 [K08042; EC 4.6.1.1]
CALM1 (101094679): calmodulin-1 [K02183]
GNAQ (101094708): guanine nucleotide-binding protein G(q) subunit alpha isoform X2 [K04634]
CA2 (101094903): carbonic anhydrase 2 [K18245; EC 4.2.1.1]
PRKACB (101095353): cAMP-dependent protein kinase catalytic subunit beta isoform X1 [K04345; EC 2.7.11.11]
MYLK2 (101095813): myosin light chain kinase 2, skeletal/cardiac muscle [K00907; EC 2.7.11.18]
ADCY9 (101095942): adenylate cyclase type 9 [K08049; EC 4.6.1.1]
ATP1A4 (101096375): sodium/potassium-transporting ATPase subunit alpha-4 isoform X1 [K01539; EC 7.2.2.13]
KCNK2 (101096695): potassium channel subfamily K member 2 isoform X1 [K04913]
101096785: sodium/potassium-transporting ATPase subunit alpha-2 [K01539; EC 7.2.2.13]
SST (101096911): somatostatin [K05237]
KCNJ10 (101097297): ATP-sensitive inward rectifier potassium channel 10 isoform X4 [K05003]
ATP1B3 (101097586): sodium/potassium-transporting ATPase subunit beta-3 [K01540]
SLC4A2 (101097632): anion exchange protein 2 isoform X2 [K13855]
101097703: calmodulin-alpha-like [K02183]
ADCY4 (101097735): adenylate cyclase type 4 [K08044; EC 4.6.1.1]
CAMK2G (101098090): calcium/calmodulin-dependent protein kinase type II subunit gamma isoform X16 [K04515; EC 2.7.11.17]
CAMK2D (101098221): calcium/calmodulin-dependent protein kinase type II subunit delta isoform X5 [K04515; EC 2.7.11.17]
101098453: LOW QUALITY PROTEIN: guanine nucleotide-binding protein G(s) subunit alpha isoforms XLas [K04632]
ACTB (101098507): actin, cytoplasmic 1 [K05692]
CAMK2B (101098615): calcium/calmodulin-dependent protein kinase type II subunit beta isoform X1 [K04515; EC 2.7.11.17]
CCKBR (101098743): gastrin/cholecystokinin type B receptor isoform X1 [K04195]
101099307: calmodulin-like protein 3 [K02183]
CALML4 (101100214): calmodulin-like protein 4 isoform X1 [K02183]
ATP1B2 (101100258): sodium/potassium-transporting ATPase subunit beta-2 isoform X3 [K01540]
GNAI3 (101100320): guanine nucleotide-binding protein G(k) subunit alpha [K04630]
KCNJ15 (101100322): ATP-sensitive inward rectifier potassium channel 15 [K05008]
ITPR1 (101100546): inositol 1,4,5-trisphosphate receptor type 1 isoform X3 [K04958]
ADCY5 (101100749): adenylate cyclase type 5 isoform X2 [K08045; EC 4.6.1.1]
ATP4A (101100771): potassium-transporting ATPase alpha chain 1 [K01542; EC 7.2.2.19]
CHRM3 (101100919): muscarinic acetylcholine receptor M3 [K04131]
ITPR2 (101101230): inositol 1,4,5-trisphosphate receptor type 2 isoform X1 [K04959]
ADCY1 (101101375): adenylate cyclase type 1 [K08041; EC 4.6.1.1]
SLC9A4 (101101634): sodium/hydrogen exchanger 4 [K13961]
102900772: neuroendocrine secretory protein 55 [K04632]
102902667: calmodulin-like [K02183]
CFTR (492308): cystic fibrosis transmembrane conductance regulator [K05031; EC 5.6.1.6]

Compounds on the reference map, across all species
H2O; CO2; Calcium cation; H+; Diacylglycerol; Potassium cation; HCO3-; Histamine; 3',5'-Cyclic AMP; Cl-; D-myo-Inositol 1,4,5-trisphosphate; Sodium cation; Carbonic acid; Acetylcholine

Related pathways
Calcium signaling pathway; Tight junction; Protein digestion and absorption

References
Schubert ML and Peura DA. Control of gastric acid secretion in health and disease. Gastroenterology 134:1842-60 (2008) doi:10.1053/j.gastro.2008.05.021
Urushidani T and Forte JG. Signal transduction and activation of acid secretion in the parietal cell. J Membr Biol 159:99-111 (1997) PMID:9307437
Yao X and Forte JG. Cell biology of acid secretion by the parietal cell. Annu Rev Physiol 65:103-31 (2003) doi:10.1146/annurev.physiol.65.072302.114200
Heitzmann D and Warth R. No potassium, no acid: K+ channels and gastric acid secretion. Physiology (Bethesda) 22:335-41 (2007) doi:10.1152/physiol.00016.2007
Kopic S et al. Revisiting the parietal cell. Am J Physiol Cell Physiol 298:C1-C10 (2010) doi:10.1152/ajpcell.00478.2009
Schubert ML. Gastric secretion. Curr Opin Gastroenterol 20:519-25 (2004) doi:10.1097/00001574-200411000-00003
Konturek SJ et al. From nerves and hormones to bacteria in the stomach; Nobel prize for achievements in gastrology during last century. J Physiol Pharmacol 56:507-30 (2005)
Forte JG and Zhu L. Apical recycling of the gastric parietal cell H,K-ATPase. Annu Rev Physiol 72:273-96 (2010) doi:10.1146/annurev-physiol-021909-135744
Szaszak M et al. Compartmentalized cAMP signalling in regulated exocytic processes in non-neuronal cells. Cell Signal 20:590-601 (2008) doi:10.1016/j.cellsig.2007.10.020
Heitzmann D and Warth R. Physiology and pathophysiology of potassium channels in gastrointestinal epithelia. Physiol Rev 88:1119-82 (2008) doi:10.1152/physrev.00020.2007
Heitzmann D et al. Heteromeric KCNE2/KCNQ1 potassium channels in the luminal membrane of gastric parietal cells. J Physiol 561:547-57 (2004) doi:10.1113/jphysiol.2004.075168
Seidler U et al. Recent advances in the molecular and functional characterization of acid/base and electrolyte transporters in the basolateral membranes of gastric and duodenal epithelial cells. Acta Physiol (Oxf) 201:3-20 (2011) doi:10.1111/j.1748-1716.2010.02107.x
